L-proline degradation into L-glutamate in Trypanosoma cruzi marinkellei

Class: Amino-acid degradation. Proteins placed by automatic annotation (unreviewed entries).

Sub-pathway: L-glutamate from L-proline
Step 2 of 2: L-glutamate gamma-semialdehyde dehydrogenase (EC 1.2.1.88). Genes: MOQ_003311 (K2ND53)
  L-glutamate 5-semialdehyde + NAD(+) + H2O = L-glutamate + NADH + 2 H(+) [RHEA:30235]
